Glycerolipid metabolism in Trogon melanurus

Class: Lipid metabolism. Proteins placed by automatic annotation (unreviewed entries).

Member: diacylglycerol kinase (ATP) (EC 2.7.1.107). Genes: Dgkd (TROMEL_R00360, A0A7L0E2M5), Dgkq (TROMEL_R02943, A0A7L0ESK9)
  a 1,2-diacyl-sn-glycerol + ATP = a 1,2-diacyl-sn-glycero-3-phosphate + ADP + H(+) [RHEA:10272]
  1,2-di-(9Z-octadecenoyl)-sn-glycerol + ATP = 1,2-di-(9Z-octadecenoyl)-sn-glycero-3-phosphate + ADP + H(+) [RHEA:40327]
Member: diacylglycerol kinase (ATP) (EC 2.7.1.107). Genes: Dgkb_1 (TROMEL_R04639, A0A7L0E1D4)
  a 1,2-diacyl-sn-glycerol + ATP = a 1,2-diacyl-sn-glycero-3-phosphate + ADP + H(+) [RHEA:10272]
  1,2-di-(9Z-octadecenoyl)-sn-glycerol + ATP = 1,2-di-(9Z-octadecenoyl)-sn-glycero-3-phosphate + ADP + H(+) [RHEA:40327]
  1-octadecanoyl-2-(5Z,8Z,11Z,14Z-eicosatetraenoyl)-sn-glycerol + ATP = 1-octadecanoyl-2-(5Z,8Z,11Z,14Z-eicosatetraenoyl)-sn-glycero-3-phosphate + ADP + H(+) [RHEA:40323]
  1,2-didecanoyl-sn-glycerol + ATP = 1,2-didecanoyl-sn-glycero-3-phosphate + ADP + H(+) [RHEA:43428]
Member: diacylglycerol kinase (ATP) (EC 2.7.1.107); alkylglycerol kinase (EC 2.7.1.93). Genes: Dgkz (TROMEL_R06681, A0A7L0E7G2)
  a 1,2-diacyl-sn-glycerol + ATP = a 1,2-diacyl-sn-glycero-3-phosphate + ADP + H(+) [RHEA:10272]
  1,2-di-(9Z-octadecenoyl)-sn-glycerol + ATP = 1,2-di-(9Z-octadecenoyl)-sn-glycero-3-phosphate + ADP + H(+) [RHEA:40327]
  1-octadecanoyl-2-(5Z,8Z,11Z,14Z-eicosatetraenoyl)-sn-glycerol + ATP = 1-octadecanoyl-2-(5Z,8Z,11Z,14Z-eicosatetraenoyl)-sn-glycero-3-phosphate + ADP + H(+) [RHEA:40323]
  1,2-didecanoyl-sn-glycerol + ATP = 1,2-didecanoyl-sn-glycero-3-phosphate + ADP + H(+) [RHEA:43428]
  1-O-hexadecyl-sn-glycerol + ATP = 1-O-hexadecyl-sn-glycero-3-phosphate + ADP + H(+) [RHEA:41672]
  1-O-hexadecyl-2-acetyl-sn-glycerol + ATP = 1-O-hexadecyl-2-acetyl-sn-glycero-3-phosphate + ADP + H(+) [RHEA:41676]
  1-O-alkyl-2-acyl-sn-glycerol + ATP = 1-O-alkyl-2-acyl-sn-glycero-3-phosphate + ADP + H(+) [RHEA:44072]
  a 1-O-alkyl-sn-glycerol + ATP = a 1-O-alkyl-sn-glycero-3-phosphate + ADP + H(+) [RHEA:16937]
  1-O-hexadecyl-2-(9Z-octadecenoyl)-sn-glycerol + ATP = 1-O-hexadecyl-2-(9Z-octadecenoyl)-sn-glycero-3-phosphate + ADP + H(+) [RHEA:40407]
  1-O-hexadecyl-2-(5Z,8Z,11Z,14Z-eicosatetraenoyl)-sn-glycerol + ATP = 1-O-hexadecyl-2-(5Z,8Z,11Z,14Z-eicosatetraenoyl)-sn-glycero-3-phosphate + ADP + H(+) [RHEA:40403]
  1-hexadecanoyl-2-(9Z-octadecenoyl)-sn-glycerol + ATP = 1-hexadecanoyl-2-(9Z-octadecenoyl)-sn-glycero-3-phosphate + ADP + H(+) [RHEA:43416]
  1,2-di-(5Z,8Z,11Z,14Z)-eicosatetraenoyl-sn-glycerol + ATP = 1,2-di-(5Z,8Z,11Z,14Z)-eicosatetraenoyl-sn-glycero-3-phosphate + ADP + H(+) [RHEA:40351]
  1-eicosanoyl-2-(5Z,8Z,11Z,14Z)-eicosatetraenoyl-sn-glycerol + ATP = 1-eicosanoyl-2-(5Z,8Z,11Z,14Z)-eicosatetraenoyl-sn-glycero-3-phosphate + ADP + H(+) [RHEA:40331]
  1-hexadecanoyl-2-(5Z,8Z,11Z,14Z-eicosatetraenoyl)-sn-glycerol + ATP = 1-hexadecanoyl-2-(5Z,8Z,11Z,14Z-eicosatetraenoyl)-sn-glycero-3-phosphate + ADP + H(+) [RHEA:40335]
  1-(9Z-octadecenoyl)-2-hexadecanoyl-sn-glycerol + ATP = 1-(9Z)-octadecenoyl-2-hexadecanoyl-sn-glycero-3-phosphate + ADP + H(+) [RHEA:43420]
  1,2-ditetradecanoyl-sn-glycerol + ATP = 1,2-ditetradecanoyl-sn-glycero-3-phosphate + ADP + H(+) [RHEA:43444]
  1-octadecanoyl-2-(9Z-octadecenoyl)-sn-glycerol + ATP = 1-octadecanoyl-2-(9Z-octadecenoyl)-sn-glycero-3-phosphate + ADP + H(+) [RHEA:43424]
  1-octadecanoyl-2-(4Z,7Z,10Z,13Z,16Z,19Z-docosahexaenoyl)-sn-glycerol + ATP = 1-octadecanoyl-2-(4Z,7Z,10Z,13Z,16Z,19Z-docosahexaenoyl)-sn-glycero-3-phosphate + ADP + H(+) [RHEA:40359]
Member: diacylglycerol kinase (ATP) (EC 2.7.1.107). Genes: Dgkh_0 (TROMEL_R01182, A0A7L0EC65), Dgkh_1 (TROMEL_R03998, A0A7L0ETB2)
  1,2-di-(9Z-octadecenoyl)-sn-glycerol + ATP = 1,2-di-(9Z-octadecenoyl)-sn-glycero-3-phosphate + ADP + H(+) [RHEA:40327]
  a 1,2-diacyl-sn-glycerol + ATP = a 1,2-diacyl-sn-glycero-3-phosphate + ADP + H(+) [RHEA:10272]
Member: diacylglycerol kinase (ATP) (EC 2.7.1.107); acylglycerol kinase (EC 2.7.1.94); ceramide kinase (EC 2.7.1.138). Genes: Agk (TROMEL_R05082, A0A7L0DZF5)
  1,2-di-(9Z-octadecenoyl)-sn-glycerol + ATP = 1,2-di-(9Z-octadecenoyl)-sn-glycero-3-phosphate + ADP + H(+) [RHEA:40327]
  a 1,2-diacyl-sn-glycerol + ATP = a 1,2-diacyl-sn-glycero-3-phosphate + ADP + H(+) [RHEA:10272]
  a 1-acyl-sn-glycerol + ATP = a 1-acyl-sn-glycero-3-phosphate + ADP + H(+) [RHEA:33747]
  1-(5Z,8Z,11Z,14Z-eicosatetraenoyl)-sn-glycerol + ATP = 1-(5Z,8Z,11Z,14Z-eicosatetraenoyl)-sn-glycero-3-phosphate + ADP + H(+) [RHEA:43328]
  a monoacylglycerol + ATP = a monoacyl-sn-glycero-3-phosphate + ADP + H(+) [RHEA:19293]
  an N-acylsphing-4-enine + ATP = an N-acylsphing-4-enine 1-phosphate + ADP + H(+) [RHEA:17929]
  a 2-acylglycerol + ATP = a 2-acyl-sn-glycerol 3-phosphate + ADP + H(+) [RHEA:39847]
  1-(9Z-octadecenoyl)-sn-glycerol + ATP = 1-(9Z-octadecenoyl)-sn-glycero-3-phosphate + ADP + H(+) [RHEA:41079]
  1-hexadecanoyl-sn-glycerol + ATP = 1-hexadecanoyl-sn-glycero-3-phosphate + ADP + H(+) [RHEA:43308]
  N-(hexanoyl)sphing-4-enine + ATP = N-hexanoylsphing-4-enine 1-phosphate + ADP + H(+) [RHEA:43312]
  2-(5Z,8Z,11Z,14Z-eicosatetraenoyl)-glycerol + ATP = 2-(5Z,8Z,11Z,14Z-eicosatetraenoyl)-sn-glycero-3-phosphate + ADP + H(+) [RHEA:43316]
Member: diacylglycerol kinase (ATP) (EC 2.7.1.107). Genes: Dgki (TROMEL_R05081, A0A7L0DZ70)
  1,2-di-(9Z-octadecenoyl)-sn-glycerol + ATP = 1,2-di-(9Z-octadecenoyl)-sn-glycero-3-phosphate + ADP + H(+) [RHEA:40327]
  a 1,2-diacyl-sn-glycerol + ATP = a 1,2-diacyl-sn-glycero-3-phosphate + ADP + H(+) [RHEA:10272]
  1-octadecanoyl-2-(5Z,8Z,11Z,14Z-eicosatetraenoyl)-sn-glycerol + ATP = 1-octadecanoyl-2-(5Z,8Z,11Z,14Z-eicosatetraenoyl)-sn-glycero-3-phosphate + ADP + H(+) [RHEA:40323]
Member: diacylglycerol kinase (ATP) (EC 2.7.1.107). Genes: Dgke (TROMEL_R10930, A0A7L0E0N6)
  1,2-di-(9Z-octadecenoyl)-sn-glycerol + ATP = 1,2-di-(9Z-octadecenoyl)-sn-glycero-3-phosphate + ADP + H(+) [RHEA:40327]
  a 1,2-diacyl-sn-glycerol + ATP = a 1,2-diacyl-sn-glycero-3-phosphate + ADP + H(+) [RHEA:10272]
  1-octadecanoyl-2-(9Z,12Z)-octadecadienoyl-sn-glycerol + ATP = 1-octadecanoyl-2-(9Z,12Z-octadecadienoyl)-sn-glycero-3-phosphate + ADP + H(+) [RHEA:40339]
  1-eicosanoyl-2-(5Z,8Z,11Z,14Z)-eicosatetraenoyl-sn-glycerol + ATP = 1-eicosanoyl-2-(5Z,8Z,11Z,14Z)-eicosatetraenoyl-sn-glycero-3-phosphate + ADP + H(+) [RHEA:40331]
  1,2-di-(5Z,8Z,11Z,14Z)-eicosatetraenoyl-sn-glycerol + ATP = 1,2-di-(5Z,8Z,11Z,14Z)-eicosatetraenoyl-sn-glycero-3-phosphate + ADP + H(+) [RHEA:40351]
  1-hexadecanoyl-2-(5Z,8Z,11Z,14Z-eicosatetraenoyl)-sn-glycerol + ATP = 1-hexadecanoyl-2-(5Z,8Z,11Z,14Z-eicosatetraenoyl)-sn-glycero-3-phosphate + ADP + H(+) [RHEA:40335]
  1,2-di-(9Z,12Z-octadecadienoyl)-sn-glycerol + ATP = 1,2-di-(9Z,12Z-octadecadienoyl)-sn-glycero-3-phosphate + ADP + H(+) [RHEA:40355]
